L-threonine degradation via oxydo-reductase pathway in Aquamicrobium lusatiense

Class: Amino-acid degradation. Proteins placed by automatic annotation (unreviewed entries).

Sub-pathway: glycine from L-threonine
Step 2 of 2: glycine C-acetyltransferase (EC 2.3.1.29). Genes: kbl (HNR59_004063, A0A7W9S5V5)
  glycine + acetyl-CoA = (2S)-2-amino-3-oxobutanoate + CoA [RHEA:20736]
